Aromatic amino acid biosynthesis in Ruthenibacterium lactatiformans

Genome GCF_900683755.1 (Clostridia); 10 of 23 orthologous groups present.

- AroGA, 3-deoxy-D-arabino-heptulosonate 7-phosphate (DAHP) synthase (COG2876; EC 2.5.1.54): E4L75_RS19625 (WP_009324070.1, 338 aa), E4L75_RS20315 (WP_009323801.1, 337 aa)
  D-erythrose 4-phosphate + phosphoenolpyruvate + H2O = 7-phospho-2-dehydro-3-deoxy-D-arabino-heptonate + phosphate
- AroB, 3-dehydroquinate synthetase (COG0337; EC 4.2.3.4): E4L75_RS19605 (WP_050005194.1, 338 aa)
  7-phospho-2-dehydro-3-deoxy-D-arabino-heptonate = 3-dehydroquinate + phosphate
- AroQ, 3-dehydroquinate dehydratase (COG0757; EC 4.2.1.10): E4L75_RS19620 (WP_009324071.1, 147 aa)
  3-dehydroquinate = 3-dehydroshikimate + H2O
- AroE, Shikimate 5-dehydrogenase (COG0169; EC 1.1.1.25): E4L75_RS19615 (WP_050005193.1, 416 aa)
  shikimate + NADP(+) = 3-dehydroshikimate + NADPH + H(+)
- AroK, Shikimate kinase (COG0703; EC 2.7.1.71): E4L75_RS19615 (WP_050005193.1, 416 aa)
  shikimate + ATP = 3-phosphoshikimate + ADP + H(+)
- AroA, 5-enolpyruvylshikimate-3-phosphate synthase (COG0128; EC 2.5.1.19): E4L75_RS19635 (WP_134109792.1, 447 aa)
  3-phosphoshikimate + phosphoenolpyruvate = 5-O-(1-carboxyvinyl)-3-phosphoshikimate + phosphate
- AroC, Chorismate synthase (COG0082; EC 4.2.3.5): E4L75_RS19610 (WP_134109790.1, 373 aa)
  5-O-(1-carboxyvinyl)-3-phosphoshikimate = chorismate + phosphate
- PheA, Chorismate mutase (COG1605; EC 5.4.99.5): E4L75_RS19600 (WP_009324075.1, 364 aa)
  chorismate = prephenate
- PheA2, Prephenate dehydratase (COG0077; EC 4.2.1.51): E4L75_RS19600 (WP_009324075.1, 364 aa)
  prephenate + H(+) = 3-phenylpyruvate + CO2 + H2O
- TyrA, Prephenate dehydrogenase (COG0287; EC 1.3.1.12): E4L75_RS19640 (WP_134109794.1, 287 aa)
  prephenate + NAD(+) = 3-(4-hydroxyphenyl)pyruvate + CO2 + NADH
Not found in this genome: AroG1 (COG0722), AroG2 (COG3200), AroD (COG0710), AroK2 (COG1685), AroH (COG4401), TrpE (COG0147), PabA (COG0512), TrpD (COG0547), TrpF (COG0135), TrpC (COG0134), TrpA (COG0159), TrpB (COG0133), TrpB2 (COG1350)
